Organism: Protomyces lactucae-debilis. Proteins placed by automatic annotation (unreviewed entries).

Other members. Genes: BCR37DRAFT_395974 (A0A1Y2EPF7), BCR37DRAFT_389123 (A0A1Y2F1S3), BCR37DRAFT_388958 (A0A1Y2F3H1), BCR37DRAFT_74936 (A0A1Y2F7E8), BCR37DRAFT_394077 (A0A1Y2F839), BCR37DRAFT_381487 (A0A1Y2F840), BCR37DRAFT_380128 (A0A1Y2FBM6), BCR37DRAFT_380184 (A0A1Y2FCN0), BCR37DRAFT_387197 (A0A1Y2FGT0), BCR37DRAFT_302409 (A0A1Y2FH79), BCR37DRAFT_377967 (A0A1Y2FNU1), BCR37DRAFT_123533 (A0A1Y2FRZ0), BCR37DRAFT_376500 (A0A1Y2FT02), BCR37DRAFT_391031 (A0A1Y2FU63)

Pathway: protein ubiquitination (protein modification) in Protomyces lactucae-debilis.
